A KEGG organism pathway
Organism: Arvicanthis niloticus (African grass rat) (Eukaryotes > Animals > Mammals > Rodents)
Derived from the reference map by orthology, which does not show that the pathway is active here.

Interactions and regulation (reference wiring, genes placed by orthology):
* Key: -> activation, -| inhibition, => induced expression, =| repressed expression, --- binding, -+- dissociation, ..> indirect effect, -/- lost interaction, ... state change.
* Uba1 group (Uba1, Uba7, 117701319 [UBE1], 117701321 [UBE1]) --- Uba52 group (Uba52, Rps27a, Ubc, 117697313 [RP-S27Ae], 117705847 [RP-S27Ae], 117710746 [UBB_C], 143437814 [UBB_C], 143437815 [UBB_C], 143442559 [UBB_C])
* Prkn -/- Ube2l3/Ube2l6; the complex of Psma6 group (Psma6, Psma2, Psma4, Psma7, Psma8, Psma5, Psma1, Psma3, Psmb6, Psmb7, Psmb3, Psmb2, Psmb5, Psmb1, Psmb4, 117709364 [PSMB3], 117721678 [PSMB3]) + Psmc2 group (Psmc2, Psmc1, Psmc4, Psmc6, Psmc3, Psmc5, Psmd2, Psmd1, Psmd3, Psmd9, Psmd12, Psmd11, Psmd6, Psmd7, Psmd13, Psmd4, Psmd14, Psmd8, Adrm1, Sem1, 117696122 [PSMD1]); Snca; Gpr37; Septin5; Sncaip
* Ube2l3/Ube2l6 --- Uba52 group
* Uba52 group --- Uba52 group
* Snca -| the complex of Psma6 group + Psmc2 group
* Snca -| Hspa5
* Hspa5 -| Atf6; Ern1; Eif2ak3
* Atf6 => Ddit3
* Eif2ak3 -> Eif2s1
* Eif2s1 -> Atf4
* Atf4 => Ddit3
* Ern1 -> Xbp1
* Adenosine -> Adora2a
* Adora2a -> Gnal/117703732 [GNAS]/117703734 [GNAS]
* Gnal/117703732 [GNAS]/117703734 [GNAS] -> Adcy5
* Adcy5 -> 3',5'-Cyclic AMP
* 3',5'-Cyclic AMP -> Prkacb/Prkaca
* Calcium cation -> Calm1 group (Calm1, Calml4, Calm3, Calml3, Calml5, Calm2, 117715216 [CALM], 117722538 [CALM])
* Calm1 group -> Camk2g group (Camk2g, Camk2d, Camk2b, Camk2a)
* Camk2g group -> Mapt (phosphorylation)
* Prkn -> Plcg1
* Plcg1 -> D-myo-Inositol 1,4,5-trisphosphate; Diacylglycerol
* D-myo-Inositol 1,4,5-trisphosphate -> Itpr1/Itpr2/Itpr3
* Itpr1/Itpr2/Itpr3 -> Calcium cation
* Prkn -/- Maoa/Maob
* Snca -/- Th
* Dopamine -/- Drd2; Drd1
* Drd2 -/- Gnai2/Gnai3/Gnai1
* Gnai2/Gnai3/Gnai1 -/- Adcy5
* Drd1 -/- Gnal/117703732 [GNAS]/117703734 [GNAS]
* Gnal/117703732 [GNAS]/117703734 [GNAS] -/- Adcy5
* Adcy5 -/- 3',5'-Cyclic AMP
* 3',5'-Cyclic AMP -/- Prkacb/Prkaca
* Snca -| Slc18a2/Slc18a1
* Rotenone -| Ndufv1 group (Ndufv1, Ndufv2, Ndufv3, Ndufa1, Ndufa2, Ndufa3, Ndufa5, Ndufa6, Ndufa7, Ndufa8, Ndufa9, Ndufa10, Ndufab1, Ndufa11, Ndufa12, Ndufa13, Ndufb1, Ndufb2, Ndufb3, Ndufb4, Ndufb5, Ndufb6, Ndufb7, Ndufb8, Ndufb9, Ndufb10, Ndufb11, Ndufs1, Ndufs2, Ndufs3, Ndufs4, Ndufs5, Ndufs6, Ndufs7, Ndufs8, Ndufc1, Ndufc2, 117695049 [NDUFC2])
* Manganese -| Sdha group (Sdha, Sdhb, Sdhc, Sdhd)
* 1-Methyl-4-phenylpyridinium -| Ndufv1 group
* Pink1 -| Ndufv1 group
* Snca -| Ndufv1 group
* Calcium cation -> Vdac1 group (Vdac1, Slc25a5, Slc25a31, Slc25a4, Ppif, Vdac2, Vdac3, 117717634 [VDAC1], 117698523 [SLC25A4S], 117713753 [SLC25A4S])
* Vdac1 group -> Cycs group (Cycs, 117700217 [CYC], 117701548 [CYC], 117704117 [CYC], 117717119 [CYC])
* Cycs group -> Casp9
* Casp9 -> Casp3
* Trap1 -| Cycs group
* Pink1 -/- Htra2
* Htra2 -| Cycs group
* Apaf1 -> Casp9
* Maneb -| Uqcrfs1 group (Uqcrfs1, Cyc1, Uqcrc1, Uqcrc2, Uqcrh, Uqcrb, Uqcrq, Uqcr10, 117696333 [QCR10])
* Pink1 -/- Prkn
* Prkn -/- Mfn1/Mfn2
* Park7 -/- Bcl2l1
* Bcl2l1 -/- Bax
* Bax -> Cycs group
* Prkn -/- Bax
* Snca -| Kif5a group (Kif5a, Kif5c, Kif5b, Klc1, Klc3, Klc2, Klc4)
* Tuba4a group (Tuba4a, Tubal3, Tuba8, Tuba1a, Tuba1b, 117712095 [TUBA], 117714897 [TUBA], 117714960 [TUBA], 117718519 [TUBA]) --- Tubb1 group (Tubb1, Tubb4a, Tubb4b, Tubb6, Tubb3, Tubb, 117712412 [TUBB], 117713705 [TUBB], 117713711 [TUBB])
* Reactive oxygen species -| Keap1; Txn/Txn2
* Txn/Txn2 -| the complex of Daxx + Map3k5
* the complex of Daxx + Map3k5 -> Mapk8/Mapk9
* Keap1 -| Nfe2l2
* Nfe2l2 => Txn/Txn2
* Daxx -/- Park7; Tp53
* Park7 -/- the complex of Daxx + Map3k5; Nfe2l2; Tp53
* Tp53 => Dusp1

Genes:
* Sdha (117723771): succinate dehydrogenase [ubiquinone] flavoprotein subunit, mitochondrial [K00234; EC 1.3.5.1]
* Sdhb (117709445): succinate dehydrogenase [ubiquinone] iron-sulfur subunit, mitochondrial [K00235; EC 1.3.5.1]
* Sdhc (117721910): succinate dehydrogenase cytochrome b560 subunit, mitochondrial [K00236]
* Sdhd (117699282): succinate dehydrogenase [ubiquinone] cytochrome b small subunit, mitochondrial [K00237]
* Maoa (117694748): amine oxidase [flavin-containing] A [K00274; EC 1.4.3.4]
* Maob (117695517): amine oxidase [flavin-containing] B [K00274; EC 1.4.3.4]
* Uqcrfs1 (117714289): cytochrome b-c1 complex subunit Rieske, mitochondrial [K00411; EC 7.1.1.8]
* Cyc1 (117719211): ubiquinol-cytochrome c reductase cytochrome c1 subunit [K00413]
* Uqcrc1 (117693216): ubiquinol-cytochrome c reductase core subunit 1 [K00414]
* Uqcrc2 (117711854): ubiquinol-cytochrome c reductase core subunit 2 [K00415]
* Uqcrh (117708835): ubiquinol-cytochrome c reductase subunit 6 [K00416]
* Uqcrb (117719400): ubiquinol-cytochrome c reductase subunit 7 [K00417]
* Uqcrq (117709919): ubiquinol-cytochrome c reductase subunit 8 [K00418]
* Uqcr10 (117713091): ubiquinol-cytochrome c reductase subunit 9 [K00419]
* 117696333: ubiquinol-cytochrome c reductase subunit 10 [K00420]
* Th (117721049): tyrosine 3-monooxygenase isoform X1 [K00501; EC 1.14.16.2]
* Plcg1 (117703352): 1-phosphatidylinositol 4,5-bisphosphate phosphodiesterase gamma-1 [K01116; EC 3.1.4.11]
* Apaf1 (117696384): apoptotic protease-activating factor 1 [K02084]
* Apaf1 (143436070): apoptotic protease-activating factor [K02084]
* Atp5pb (117707437): F-type H+-transporting ATPase subunit b [K02127]
* Atp5mc3 (117704615): F-type H+-transporting ATPase subunit c [K02128]
* Atp5mc1 (117709833): F-type H+-transporting ATPase subunit c [K02128]
* Atp5mc2 (117719165): F-type H+-transporting ATPase subunit c [K02128]
* Atp5pf (117717676): F-type H+-transporting ATPase subunit 6 [K02131]
* Atp5f1a (117719996): F-type H+-transporting ATPase subunit alpha [K02132]
* Atp5f1b (117696266): ATP synthase subunit beta, mitochondrial [K02133; EC 7.1.2.2]
* Atp5f1b (143436347): ATP synthase F(1) complex subunit beta, mitochondrial [K02133; EC 7.1.2.2]
* Atp5f1d (143435863): F-type H+-transporting ATPase subunit delta [K02134]
* Atp5f1e (117703590): F-type H+-transporting ATPase subunit epsilon [K02135]
* 117713682: F-type H+-transporting ATPase subunit gamma [K02136]
* Atp5po (117717527): F-type H+-transporting ATPase subunit O [K02137]
* Atp5pd (117712090): F-type H+-transporting ATPase subunit d [K02138]
* Bax (117722249): apoptosis regulator BAX isoform X1 [K02159]
* Calm1 (117697522): calmodulin-1 [K02183]
* Calml4 (117699053): calmodulin-like protein 4 isoform X1 [K02183]
* Calm3 (117700456): calmodulin-3 [K02183]
* Calml3 (117713333): calmodulin-like protein 3 [K02183]
* Calml5 (117713892): calmodulin-like protein 5 [K02183]
* 117715216: calmodulin [K02183]
* Calm2 (117716931): calmodulin-2 [K02183]
* 117722538: calmodulin [K02183]
* Calm1 (143436876): calmodulin-1 [K02183]
* Calml4 (143439388): calmodulin-like protein 4 isoform X1 [K02183]
* Calm3 (143440491): calmodulin-3 [K02183]
* Casp3 (117721984): caspase-3 [K02187; EC 3.4.22.56]
* Cox4i2 (117703919): cytochrome c oxidase subunit 4 [K02263]
* Cox4i1 (117722943): cytochrome c oxidase subunit 4 [K02263]
* 117698983: cytochrome c oxidase subunit 5A, mitochondrial [K02264]
* Cox5a (143439350): cytochrome c oxidase subunit 5a [K02264]
* Cox5b (117722580): cytochrome c oxidase subunit 5b [K02265]
* Cox6a2 (117718759): cytochrome c oxidase subunit 6a [K02266]
* Cox6a1 (143437628): cytochrome c oxidase subunit 6a [K02266]
* Cox6b1 (117714260): cytochrome c oxidase subunit 6b [K02267]
* Cox6c (117718463): cytochrome c oxidase subunit 6c [K02268]
* Cox7a2 (117693206): cytochrome c oxidase subunit 7a [K02270]
* Cox7a1 (117706043): cytochrome c oxidase subunit 7a [K02270]
* Cox7a2l (117716742): cytochrome c oxidase subunit 7a [K02270]
* 117717772: cytochrome c oxidase subunit 7A2, mitochondrial-like [K02270]
* Cox7b (117694048): cytochrome c oxidase subunit 7b [K02271]
* Cox7b2 (117712474): cytochrome c oxidase subunit 7b [K02271]
* Cox7c (143440368): cytochrome c oxidase subunit 7c [K02272]
* Cox8a (117716188): cytochrome c oxidase subunit 8 [K02273]
* 117723087: cytochrome c oxidase subunit 8 [K02273]
* Cox8c (143436627): cytochrome c oxidase subunit 8 [K02273]
* Daxx (117724473): death domain-associated protein 6 isoform X1 [K02308]
* Psma1 (117694268): proteasome subunit alpha type-1 [K02725; EC 3.4.25.1]
* Psma2 (117714109): proteasome subunit alpha type-2 [K02726; EC 3.4.25.1]
* Psma3 (117697428): proteasome subunit alpha type-3 isoform X1 [K02727; EC 3.4.25.1]
* Psma3 (143437131): proteasome subunit alpha type-3 isoform X1 [K02727; EC 3.4.25.1]
* Psma4 (117699241): proteasome subunit alpha type-4 [K02728; EC 3.4.25.1]
* Psma4 (143439235): proteasome subunit alpha type-4 [K02728; EC 3.4.25.1]
* Psma5 (117707800): proteasome subunit alpha type-5 [K02729; EC 3.4.25.1]
* Psma6 (117716730): proteasome subunit alpha type-6 [K02730; EC 3.4.25.1]
* Psma7 (117704262): proteasome subunit alpha type-7 [K02731; EC 3.4.25.1]
* Psma8 (117719722): proteasome subunit alpha-type 8 isoform X1 [K02731; EC 3.4.25.1]
* Psmb1 (117700201): proteasome subunit beta type-1 [K02732; EC 3.4.25.1]
* Psmb1 (143439997): proteasome subunit beta type-1 [K02732; EC 3.4.25.1]
* Psmb2 (117709611): proteasome subunit beta type-2 [K02734; EC 3.4.25.1]
* 117709364: proteasome subunit beta type-3-like [K02735; EC 3.4.25.1]
* Psmb3 (117712067): proteasome subunit beta type-3 [K02735; EC 3.4.25.1]
* 117721678: proteasome subunit beta type-3-like [K02735; EC 3.4.25.1]
* Psmb4 (117707843): proteasome subunit beta type-4 [K02736; EC 3.4.25.1]
* Psmb5 (117706310): proteasome subunit beta type-5 [K02737; EC 3.4.25.1]
* Psmb6 (117712094): proteasome subunit beta type-6 isoform X1 [K02738; EC 3.4.25.1]
* Psmb7 (117703040): proteasome subunit beta type-7 [K02739; EC 3.4.25.1]
* Uba52 (117721471): ubiquitin-ribosomal protein eL40 fusion protein [K02927]
* 117697313: ubiquitin-40S ribosomal protein S27a-like [K02977]
* 117705847: ubiquitin-40S ribosomal protein S27a-like [K02977]
* Rps27a (117712486): ubiquitin-ribosomal protein eS31 fusion protein [K02977]
* Psmd2 (117717524): 26S proteasome non-ATPase regulatory subunit 2 [K03028]
* Psmd4 (117706659): 26S proteasome non-ATPase regulatory subunit 4 isoform X1 [K03029]
* Psmd14 (117704618): 26S proteasome non-ATPase regulatory subunit 14 [K03030]
* Psmd8 (117724216): 26S proteasome non-ATPase regulatory subunit 8 [K03031]
* 117696122: LOW QUALITY PROTEIN: 26S proteasome non-ATPase regulatory subunit 1-like [K03032]
* Psmd1 (117722368): 26S proteasome non-ATPase regulatory subunit 1 [K03032]
* Psmd3 (117711034): 26S proteasome non-ATPase regulatory subunit 3 [K03033]
* Psmd12 (117711425): 26S proteasome non-ATPase regulatory subunit 12 [K03035]
* Psmd11 (117711120): 26S proteasome non-ATPase regulatory subunit 11 [K03036]
* Psmd6 (117705851): 26S proteasome non-ATPase regulatory subunit 6 [K03037]
* Psmd7 (117723427): 26S proteasome non-ATPase regulatory subunit 7 [K03038]
* Psmd13 (117709488): 26S proteasome non-ATPase regulatory subunit 13 [K03039]
* Psmc2 (117706839): 26S proteasome regulatory subunit 7 [K03061]
* Psmc1 (117697399): 26S proteasome regulatory subunit 4 [K03062]
* Psmc1 (143436879): 26S proteasome regulatory subunit 4 isoform X1 [K03062]
* Psmc4 (117718037): 26S proteasome regulatory subunit 6B [K03063]
* Psmc6 (117705763): 26S proteasome regulatory subunit 10B [K03064]
* Psmc3 (117702928): 26S proteasome regulatory subunit 6A [K03065]
* Psmc5 (117709903): 26S proteasome regulatory subunit 8 isoform X1 [K03066]
* Uba1 (117694123): ubiquitin-like modifier-activating enzyme 1 [K03178; EC 6.2.1.45]
* 117701319: ubiquitin-like modifier-activating enzyme 1 Y [K03178; EC 6.2.1.45]
* 117701321: ubiquitin-like modifier-activating enzyme 1 Y [K03178; EC 6.2.1.45]
* Eif2s1 (117697169): eukaryotic translation initiation factor 2 subunit 1 [K03237]
* Eif2s1 (143437063): eukaryotic translation initiation factor 2 subunit 1 [K03237]
* Txn (117708154): thioredoxin [K03671]
* Txn2 (117719031): thioredoxin [K03671]
* Ndufs1 (117705025): NADH-ubiquinone oxidoreductase 75 kDa subunit, mitochondrial [K03934; EC 7.1.1.2]
* Ndufs2 (117721511): NADH dehydrogenase [ubiquinone] iron-sulfur protein 2, mitochondrial [K03935; EC 7.1.1.2]
* Ndufs3 (117702838): NADH dehydrogenase [ubiquinone] iron-sulfur protein 3, mitochondrial [K03936; EC 7.1.1.2]
* Ndufs4 (117724061): NADH dehydrogenase (ubiquinone) Fe-S protein 4 [K03937]
* Ndufs5 (117708887): NADH dehydrogenase (ubiquinone) Fe-S protein 5 [K03938]
* Ndufs6 (117723942): NADH dehydrogenase (ubiquinone) Fe-S protein 6 [K03939]
* Ndufs7 (117696448): NADH dehydrogenase (ubiquinone) Fe-S protein 7 [K03940; EC 7.1.1.2]
* Ndufs7 (143435855): NADH dehydrogenase [ubiquinone] iron-sulfur protein 7, mitochondrial isoform X1 [K03940; EC 7.1.1.2]
* Ndufs8 (117699164): NADH dehydrogenase [ubiquinone] iron-sulfur protein 8, mitochondrial isoform X2 [K03941; EC 7.1.1.2]
* Ndufv1 (117717267): NADH dehydrogenase [ubiquinone] flavoprotein 1, mitochondrial [K03942; EC 7.1.1.2]
* Ndufv2 (117693334): NADH dehydrogenase [ubiquinone] flavoprotein 2, mitochondrial isoform X1 [K03943; EC 7.1.1.2]
* Ndufv3 (117724927): NADH dehydrogenase (ubiquinone) flavoprotein 3 [K03944]
* Ndufa1 (117695530): NADH dehydrogenase (ubiquinone) 1 alpha subcomplex subunit 1 [K03945]
* Ndufa2 (117719676): NADH dehydrogenase (ubiquinone) 1 alpha subcomplex subunit 2 [K03946]
* Ndufa3 (117700986): NADH dehydrogenase [ubiquinone] 1 alpha subcomplex subunit 3 [K03947]
* Ndufa3 (143440897): NADH dehydrogenase (ubiquinone) 1 alpha subcomplex subunit 3 [K03947]
* Ndufa5 (117721063): NADH dehydrogenase (ubiquinone) 1 alpha subcomplex subunit 5 [K03949]
* Ndufa6 (117719094): NADH dehydrogenase (ubiquinone) 1 alpha subcomplex subunit 6 [K03950]
* Ndufa7 (117696476): NADH dehydrogenase (ubiquinone) 1 alpha subcomplex subunit 7 [K03951]
* Ndufa8 (117702620): NADH dehydrogenase (ubiquinone) 1 alpha subcomplex subunit 8 [K03952]
* Ndufa9 (117715552): NADH dehydrogenase (ubiquinone) 1 alpha subcomplex subunit 9 [K03953]
* Ndufa10 (117722592): NADH dehydrogenase (ubiquinone) 1 alpha subcomplex subunit 10 [K03954]
* Ndufab1 (117696464): NADH dehydrogenase (ubiquinone) 1 alpha/beta subcomplex 1, acyl-carrier protein [K03955]
* Ndufa11 (117704950): NADH dehydrogenase (ubiquinone) 1 alpha subcomplex subunit 11 [K03956]
* Ndufb1 (117697135): NADH dehydrogenase (ubiquinone) 1 beta subcomplex subunit 1 [K03957]
* Ndufb2 (117721060): NADH dehydrogenase (ubiquinone) 1 beta subcomplex subunit 2 [K03958]
* Ndufb3 (117706269): NADH dehydrogenase (ubiquinone) 1 beta subcomplex subunit 3 [K03959]
* Ndufb4 (117717845): NADH dehydrogenase (ubiquinone) 1 beta subcomplex subunit 4 [K03960]
* Ndufb5 (117707265): NADH dehydrogenase (ubiquinone) 1 beta subcomplex subunit 5 [K03961]
* Ndufb6 (117708246): NADH dehydrogenase (ubiquinone) 1 beta subcomplex subunit 6 [K03962]
* Ndufb7 (117723041): NADH dehydrogenase (ubiquinone) 1 beta subcomplex subunit 7 [K03963]
* Ndufb8 (117723681): NADH dehydrogenase (ubiquinone) 1 beta subcomplex subunit 8 [K03964]
* Ndufb9 (117718427): NADH dehydrogenase (ubiquinone) 1 beta subcomplex subunit 9 [K03965]
* Ndufb10 (117711047): NADH dehydrogenase (ubiquinone) 1 beta subcomplex subunit 10 [K03966]
* Ndufc1 (117706907): NADH dehydrogenase (ubiquinone) 1 subunit C1 [K03967]
* 117695049: NADH dehydrogenase (ubiquinone) 1 subunit C2 [K03968]
* Ndufc2 (117715226): NADH dehydrogenase (ubiquinone) 1 subunit C2 [K03968]
* Drd1 (117714206): D(1A) dopamine receptor [K04144]
* Drd2 (117699462): D(2) dopamine receptor isoform X1 [K04145]
* Drd2 (143439163): D(2) dopamine receptor isoform X1 [K04145]
* Gpr37 (117720866): prosaposin receptor GPR37 [K04243]
* Adora2a (117724452): adenosine receptor A2a [K04266]
* Prkacb (117706647): cAMP-dependent protein kinase catalytic subunit beta isoform X1 [K04345; EC 2.7.11.11]
* Prkaca (117723055): cAMP-dependent protein kinase catalytic subunit alpha isoform X2 [K04345; EC 2.7.11.11]
* Atf4 (117719125): cyclic AMP-dependent transcription factor ATF-4 [K04374]
* Mapt (117710422): microtubule-associated protein tau isoform X1 [K04380]
* Casp9 (117708916): caspase-9 [K04399; EC 3.4.22.62]
* Map3k5 (117701010): mitogen-activated protein kinase kinase kinase 5 [K04426; EC 2.7.11.25]
* Map3k5 (143441024): mitogen-activated protein kinase kinase kinase 5 isoform X1 [K04426; EC 2.7.11.25]
* Mapk8 (117705037): mitogen-activated protein kinase 8 isoform X1 [K04440; EC 2.7.11.24]
* Mapk9 (117709966): mitogen-activated protein kinase 9 isoform X1 [K04440; EC 2.7.11.24]
* Tp53 (117710574): cellular tumor antigen p53 [K04451]
* Ddit3 (117696642): DNA damage-inducible transcript 3 protein [K04452]
* Ddit3 (143436303): DNA damage-inducible transcript 3 protein [K04452]
* Camk2g (117705311): calcium/calmodulin-dependent protein kinase type II subunit gamma isoform X1 [K04515; EC 2.7.11.17]
* Camk2d (117707719): calcium/calmodulin-dependent protein kinase type II subunit delta isoform X1 [K04515; EC 2.7.11.17]
* Camk2b (117713012): calcium/calmodulin-dependent protein kinase type II subunit beta isoform X1 [K04515; EC 2.7.11.17]
* Camk2a (117719604): calcium/calmodulin-dependent protein kinase type II subunit alpha isoform X1 [K04515; EC 2.7.11.17]
* Snca (117715162): alpha-synuclein [K04528]
* Ube2l3 (117717735): ubiquitin-conjugating enzyme E2 L3 isoform X1 [K04552; EC 2.3.2.23]
* Ube2l6 (117702709): ubiquitin/ISG15-conjugating enzyme E2 L6 isoform X1 [K04553; EC 2.3.2.23]
* Ube2j2 (117709319): ubiquitin-conjugating enzyme E2 J2 isoform X1 [K04554; EC 2.3.2.23]
* Ube2g2 (117724783): ubiquitin-conjugating enzyme E2 G2 [K04555; EC 2.3.2.23]
* Prkn (117700262): E3 ubiquitin-protein ligase parkin [K04556; EC 2.3.2.31]
* Prkn (143440037): E3 ubiquitin-protein ligase parkin isoform X1 [K04556; EC 2.3.2.31]
* Septin5 (117717701): septin-5 isoform X1 [K04557]
* Sncaip (117719784): synphilin-1 [K04558]
* Sod1 (117718197): superoxide dismutase [Cu-Zn] [K04565; EC 1.15.1.1]
* Bcl2l1 (117703673): bcl-2-like protein 1 [K04570]
* Gnai2 (117693315): guanine nucleotide-binding protein G(i) subunit alpha-2 [K04630]
* Gnai3 (117706851): guanine nucleotide-binding protein G(i) subunit alpha [K04630]
* Gnai1 (117720623): guanine nucleotide-binding protein G(i) subunit alpha-1 [K04630]
* 117703732: guanine nucleotide-binding protein G(s) subunit alpha [K04632]
* 117703734: guanine nucleotide-binding protein G(s) subunit alpha [K04632]
* Gnal (117720109): guanine nucleotide-binding protein G(olf) subunit alpha isoform X1 [K04633]
* Itpr1 (117714720): inositol 1,4,5-trisphosphate-gated calcium channel ITPR1 [K04958]
* Itpr2 (117714743): inositol 1,4,5-trisphosphate-gated calcium channel ITPR2 [K04959]
* Itpr3 (117724336): inositol 1,4,5-trisphosphate-gated calcium channel ITPR3 isoform X1 [K04960]
* Ryr3 (117702942): ryanodine receptor 3 [K04963]
* Slc6a3 (117723935): sodium-dependent dopamine transporter [K05036]
* Uchl1 (117713035): ubiquitin carboxyl-terminal hydrolase isozyme L1 [K05611; EC 3.4.19.12]
* Nfe2l2 (117703103): nuclear factor erythroid 2-related factor 2 isoform X1 [K05638]
* Park7 (117709213): Parkinson disease protein 7 [K05687; EC 3.5.1.124]
* Pink1 (117708934): serine/threonine-protein kinase PINK1, mitochondrial [K05688; EC 2.7.11.1]
* Vdac1 (117711430): voltage-dependent anion-selective channel protein 1 isoform X1 [K05862]
* 117717634: LOW QUALITY PROTEIN: voltage-dependent anion-selective channel protein 1-like [K05862]
* Slc25a5 (117695364): ADP/ATP translocase 2 [K05863]
* 117698523: ADP/ATP translocase 1-like [K05863]
* Slc25a31 (117707501): ADP/ATP translocase 4 [K05863]
* 117713753: ADP/ATP translocase 2-like [K05863]
* Slc25a4 (117721894): ADP/ATP translocase 1 [K05863]
* Mfn2 (117708335): mitofusin-2 [K06030; EC 3.6.5.-]
* Adrm1 (117702820): proteasomal ubiquitin receptor ADRM1 [K06691]
* Psmd9 (117697650): 26S proteasome non-ATPase regulatory subunit 9 [K06693]
* Tuba4a (117705322): tubulin alpha-4A chain isoform X1 [K07374]
* 117712095: tubulin alpha chain-like [K07374]
* Tubal3 (117714111): tubulin alpha chain-like 3 [K07374]
* 117714897: tubulin alpha-3 chain [K07374]
* 117714960: tubulin alpha-3 chain isoform X1 [K07374]
* Tuba8 (117715120): tubulin alpha-8 chain [K07374]
* Tuba1a (117718493): tubulin alpha-1A chain [K07374]
* Tuba1b (117718494): tubulin alpha-1B chain [K07374]
* 117718519: tubulin alpha-1C chain [K07374]
* Tubb1 (117703272): tubulin beta-1 chain [K07375]
* Tubb4a (117705423): tubulin beta-4A chain [K07375]
* Tubb4b (117710544): tubulin beta-4B chain [K07375]
* 117712412: LOW QUALITY PROTEIN: tubulin beta chain-like [K07375]
* 117713705: tubulin beta-2B chain [K07375]
* 117713711: tubulin beta-2A chain [K07375]
* Tubb6 (117719923): tubulin beta-6 chain [K07375]
* Tubb3 (117723291): tubulin beta-3 chain [K07375]
* Tubb (117724446): tubulin beta chain [K07375]
* Adcy5 (117717749): adenylate cyclase type 5 [K08045; EC 4.6.1.1]
* Slc18a2 (117703350): synaptic vesicular amine transporter [K08155]
* Slc18a1 (117721881): chromaffin granule amine transporter [K08155]
* Htra2 (117715331): serine protease HTRA2, mitochondrial [K08669; EC 3.4.21.108]
* 117700217: cytochrome c [K08738]
* 117701548: cytochrome c [K08738]
* 117704117: cytochrome c [K08738]
* 117717119: cytochrome c [K08738]
* Cycs (117720836): cytochrome c [K08738]
* Ubc (117697932): polyubiquitin-C [K08770]
* 117710746: polyubiquitin-B [K08770]
* 143437814: polyubiquitin-C-like [K08770]
* 143437815: LOW QUALITY PROTEIN: polyubiquitin-B-like [K08770]
* 143442559: polyubiquitin-B-like [K08770]
* Lrrk2 (117719229): leucine-rich repeat serine/threonine-protein kinase 2 isoform X2 [K08844; EC 2.7.11.1]
* Ern1 (117710754): serine/threonine-protein kinase/endoribonuclease IRE1 [K08852; EC 2.7.11.1, 3.1.26.-]
* Eif2ak3 (117715254): eukaryotic translation initiation factor 2-alpha kinase 3 isoform X1 [K08860; EC 2.7.11.1]
* Xbp1 (117712939): LOW QUALITY PROTEIN: X-box-binding protein 1 [K09027]
* Atf6 (117712775): cyclic AMP-dependent transcription factor ATF-6 alpha [K09054]
* Trap1 (117710695): TNF receptor-associated protein 1 [K09488]
* Hspa5 (117703982): endoplasmic reticulum chaperone BiP [K09490; EC 5.6.1.10]
* Ppif (117704931): peptidyl-prolyl cis-trans isomerase F, mitochondrial [K09565; EC 5.2.1.8]
* Kif5a (117696638): kinesin heavy chain [K10396; EC 5.6.1.3]
* Kif5c (117703102): kinesin heavy chain [K10396; EC 5.6.1.3]
* Kif5b (117714323): kinesin-1 heavy chain [K10396; EC 5.6.1.3]
* Kif5a (143436299): kinesin heavy chain [K10396; EC 5.6.1.3]
* Klc1 (117697377): kinesin light chain 1 isoform X1 [K10407]
* Klc3 (117705063): kinesin light chain 3 isoform X1 [K10407]
* Klc2 (117710573): kinesin light chain 2 [K10407]
* Klc4 (117722579): kinesin light chain 4 isoform X1 [K10407]
* Klc1 (143436737): kinesin light chain [K10407]
* Keap1 (117713629): kelch-like ECH-associated protein 1 [K10456]
* Ube2g1 (117710740): ubiquitin-conjugating enzyme E2 G1 [K10575; EC 2.3.2.23]
* Ube2j1 (117698627): ubiquitin-conjugating enzyme E2 J1 isoform X1 [K10578; EC 2.3.2.23]
* Ube2j1 (143438450): ubiquitin-conjugating enzyme E2 J1 isoform X1 [K10578; EC 2.3.2.23]
* Uba7 (117725072): ubiquitin-like modifier-activating enzyme 7 isoform X1 [K10698; EC 6.2.1.45]
* Sem1 (117720674): 26S proteasome complex subunit SEM1 [K10881]
* Ndufb11 (117694045): NADH dehydrogenase (ubiquinone) 1 beta subcomplex subunit 11 [K11351]
* Ndufa12 (143436093): NADH dehydrogenase (ubiquinone) 1 alpha subcomplex subunit 12 [K11352]
* Ndufa13 (117721810): NADH dehydrogenase (ubiquinone) 1 alpha subcomplex subunit 13 [K11353]
* Slc39a2 (117705866): zinc transporter ZIP2 isoform X1 [K14709]
* Slc39a1 (117707915): zinc transporter ZIP1 [K14709]
* Slc39a3 (143435808): zinc transporter ZIP3 [K14709]
* Slc39a4 (117718414): zinc transporter ZIP4 isoform X1 [K14710]
* Slc39a5 (117696173): solute carrier family 39 (zinc transporter), member 5 [K14711]
* Slc39a5 (143436366): zinc transporter ZIP5 [K14711]
* Slc39a6 (117719899): zinc transporter ZIP6 [K14712]
* Slc39a7 (117724481): zinc transporter SLC39A7 isoform X1 [K14713]
* Slc39a8 (117707812): metal cation symporter ZIP8 [K14714]
* Slc39a9 (117697293): solute carrier family 39 (zinc transporter), member 9 [K14715]
* Slc39a9 (143437037): zinc transporter ZIP9 isoform X1 [K14715]
* Slc39a10 (117705304): zinc transporter ZIP10 isoform X2 [K14716]
* Slc39a11 (117710196): zinc transporter ZIP11 isoform X1 [K14717]
* Slc39a12 (117713761): zinc transporter ZIP12 isoform X2 [K14718]
* Slc39a13 (117702929): zinc transporter ZIP13 isoform X1 [K14719]
* Slc39a14 (117705507): metal cation symporter ZIP14 isoform X2 [K14720]
* Vdac2 (117705417): voltage-dependent anion-selective channel protein 2 [K15040]
* Vdac3 (117721707): voltage-dependent anion-selective channel protein 3 isoform X1 [K15041]
* Mcu (117724924): calcium uniporter protein, mitochondrial [K20858]
* Dusp1 (117711593): dual specificity protein phosphatase 1 [K21278; EC 3.1.3.16, 3.1.3.48]
* Mfn1 (117706578): mitofusin-1 [K21356; EC 3.6.5.-]
* 117701629: LOW QUALITY PROTEIN: natural resistance-associated macrophage protein 2-like [K21398]
* Slc11a2 (117718691): natural resistance-associated macrophage protein 2 isoform X1 [K21398]

Name of this pathway: Parkinson disease - Arvicanthis niloticus (African grass rat)
KEGG pathway anu05012
Class: Human Diseases > Neurodegenerative disease

Parkinson disease (PD) is a progressive neurodegenerative movement disorder that results primarily from the death of dopaminergic (DA) neurons in the substantia nigra pars compacta (SNc). Both environmental factors and mutations in familial PD-linked genes such as SNCA, Parkin, DJ-1, PINK1 and LRRK2 are associated with PD pathogenesis. These pathogenic mutations and environmental factors are known to cause disease due to oxidative stress, intracellular Ca2+ homeostasis impairment, mitochondrial dysfunctions and altered protein handling compromising key roles of DA neuronal function and survival. The demise of DA neurons located in the SNc leads to a drop in the dopaminergic input to the striatum, which is hypothesized to impede movement by inducing hypo and hyper activity in striatal spiny projection neurons (SPNs) of the direct (dSPNs) and indirect (iSPNs) pathways in the basal ganglia, respectively.
